Pathway: Inositol phosphate metabolism - Rhizobiales bacterium NRL2
KEGG pathway rbm00562
Organism: Rhizobiales bacterium NRL2 (Prokaryotes > Bacteria > Alphaproteobacteria > unclassified Rhizobiales)
Derived from the reference map by orthology, which does not show that the pathway is active here.
Class: Metabolism > Carbohydrate metabolism

Reactions:
* 1D-myo-Inositol 3-phosphate => myo-Inositol. 1D-myo-Inositol 3-phosphate + H2O <=> myo-Inositol + Orthophosphate (R01187, EC 3.1.3.25). Catalysed by myo-inositol-1(or 4)-monophosphatase: TEF_19135, TEF_01925.
* Inositol 1-phosphate => myo-Inositol. Inositol 1-phosphate + H2O <=> myo-Inositol + Orthophosphate (R01185, EC 3.1.3.25). Catalysed by myo-inositol-1(or 4)-monophosphatase: TEF_19135, TEF_01925.
* 3-Oxopropanoate => Acetyl-CoA. 3-Oxopropanoate + CoA + NAD+ <=> Acetyl-CoA + CO2 + NADH + H+ (R00705, EC 1.2.1.18, 1.2.1.27). Catalysed by malonate-semialdehyde dehydrogenase (acetylating) / methylmalonate-semialdehyde dehydrogenase: TEF_20465.
* 3-Oxopropanoate => Acetyl-CoA. 3-Oxopropanoate + CoA + NADP+ <=> Acetyl-CoA + CO2 + NADPH + H+ (R00706, EC 1.2.1.18). Catalysed by malonate-semialdehyde dehydrogenase (acetylating) / methylmalonate-semialdehyde dehydrogenase: TEF_20465.
* Glycerone phosphate => D-Glyceraldehyde 3-phosphate. D-Glyceraldehyde 3-phosphate <=> Glycerone phosphate (R01015, EC 5.3.1.1). Catalysed by triosephosphate isomerase (TIM): TEF_11275.
* myo-Inositol 4-phosphate => myo-Inositol. myo-Inositol 4-phosphate + H2O <=> myo-Inositol + Orthophosphate (R01186, EC 3.1.3.25). Catalysed by myo-inositol-1(or 4)-monophosphatase: TEF_19135, TEF_01925.
